Organism: Mus musculus (translated from human by orthology)

Regulation collected from pathway and interaction resources:
Mapk8 activates [this gene product] [HINT, IntAct, Lit-BM-17, Wang; PMID 27880917, 33961781, 21900206, 26186194]
Signalling regulators without a cited paper, each activates [this gene product]: Atf2, Mapk14, Mapk3 [Wang]
Mycn (N-myc proto-oncogene protein) induces transcription of [this gene product] [HTRI, HTRIdb, DoRothEA confidence D; PMID 16093321]
Phosphorylation at Ser515 by Mapk8 [PhosphoSite]
Phosphorylation at Thr518 by Mapk8 [PhosphoSite]
Phosphorylation at Ser520 by Mapk8 [PhosphoSite]

Target: Dusp8
Identifier: O09112
Protein name: Dual specificity protein phosphatase 8